MapMan bin: Amino acid metabolism > degradation > arginine > arginase
Species: Allium sativum
Database: MapMan bin assignment (PLAZA 5.0)
Identifier: 4.2.1.1
Parent bin: Amino acid metabolism > degradation > arginine

Genes assigned to this bin (2):
- Asa1G00009
- Asa1G04680
